AGORA2 Dorea longicatena ERR1204063: Thiamine metabolism
Organism: Dorea longicatena ERR1204063
9 reactions and 13 genes.

reaction | equation | compartment | EC | gene rule | PMID
AHMMPS: 4-amino-5-hydroxymethyl-2-methylpyrimidine synthetase | 5-amino-1-(5-phospho-D-ribosyl)imidazole + Water => 4-Amino-5-hydroxymethyl-2-methylpyrimidine + glycolaldehyde + 0.5 O2 + hydrogenphosphate | cytosol | - | ERR1204063.contigs.RAST.CDS.1455 | -
HMPK1: hydroxymethylpyrimidine kinase (ATP) | 4-Amino-5-hydroxymethyl-2-methylpyrimidine + ATP => 4-Amino-2-methyl-5-phosphomethylpyrimidine + ADP + proton | cytosol | 2.7.1.49 | ERR1204063.contigs.RAST.CDS.1159 | -
PMPK: phosphomethylpyrimidine kinase | 4-Amino-2-methyl-5-phosphomethylpyrimidine + ATP => 2-Methyl-4-amino-5-hydroxymethylpyrimidine diphosphate + ADP | cytosol | 2.7.4.7 | ERR1204063.contigs.RAST.CDS.1159 | -
TMPPP: thiamine-phosphate diphosphorylase | 2-Methyl-4-amino-5-hydroxymethylpyrimidine diphosphate + 4-Methyl-5-(2-phosphoethyl)-thiazole + proton => Diphosphate + Thiamin monophosphate | cytosol | 2.5.1.3 | ERR1204063.contigs.RAST.CDS.1158 | -
TMPK: thiamine-phosphate kinase | ATP + Thiamin monophosphate => ADP + Thiamine diphosphate | cytosol | 2.7.4.16 | ERR1204063.contigs.RAST.CDS.1589 | -
AMPMS2: 4-amino-2-methyl-5-phosphomethylpyrimidine synthetase | 5-amino-1-(5-phospho-D-ribosyl)imidazole + Water + Nicotinamide adenine dinucleotide => 4-Amino-2-methyl-5-phosphomethylpyrimidine + 2 Formate + 3 proton + Nicotinamide adenine dinucleotide - reduced | cytosol | - | - | -
HETZK: hydroxyethylthiazole kinase | 4-Methyl-5-(2-hydroxyethyl)-thiazole + ATP => 4-Methyl-5-(2-phosphoethyl)-thiazole + ADP + proton | cytosol | 2.7.1.50 | ERR1204063.contigs.RAST.CDS.1157 | -
THZPSN: thiazole phosphate synthesis | ATP + L-cysteine + 1-deoxy-D-xylulose 5-phosphate + L-tyrosine => 4-Hydroxy-benzyl alcohol + 4-Methyl-5-(2-phosphoethyl)-thiazole + L-alanine + AMP + Carbon dioxide + Water + proton + Diphosphate | cytosol | - | unknown gene and ERR1204063.contigs.RAST.CDS.1898 and ERR1204063.contigs.RAST.CDS.1899 and ERR1204063.contigs.RAST.CDS.1900 and unknown gene and (ERR1204063.contigs.RAST.CDS.1824 or ERR1204063.contigs.RAST.CDS.62 or ERR1204063.contigs.RAST.CDS.2386 or ERR1204063.contigs.RAST.CDS.881) | -
TMDPK: Thiamin Pyrophosphokinase (Ec 2.7.6.2) | ATP + Thiamin => AMP + proton + Thiamine diphosphate | cytosol | 2.7.6.2 | ERR1204063.contigs.RAST.CDS.1107 | -

Genes: ERR1204063.contigs.RAST.CDS.1455, ERR1204063.contigs.RAST.CDS.1157, ERR1204063.contigs.RAST.CDS.1159, ERR1204063.contigs.RAST.CDS.1898, ERR1204063.contigs.RAST.CDS.1899, ERR1204063.contigs.RAST.CDS.1900, ERR1204063.contigs.RAST.CDS.1824, ERR1204063.contigs.RAST.CDS.62, ERR1204063.contigs.RAST.CDS.2386, ERR1204063.contigs.RAST.CDS.881, ERR1204063.contigs.RAST.CDS.1107, ERR1204063.contigs.RAST.CDS.1589, ERR1204063.contigs.RAST.CDS.1158